Organism: Methylobacterium pseudosasicola. Proteins placed by automatic annotation (unreviewed entries).

Sub-pathway: L-threonine from L-aspartate
Step 1 of 5: aspartate kinase (EC 2.7.2.4). Genes: SAMN05192568_100847 (A0A1I4JHG7)
  L-aspartate + ATP = 4-phospho-L-aspartate + ADP [RHEA:23776]
Step 2 of 5: aspartate-semialdehyde dehydrogenase (EC 1.2.1.11). Genes: asd (SAMN05192568_100861, A0A1I4JHI2)
  L-aspartate 4-semialdehyde + phosphate + NADP(+) = 4-phospho-L-aspartate + NADPH + H(+) [RHEA:24284]
Step 4 of 5: homoserine kinase (EC 2.7.1.39). Genes: thrB (SAMN05192568_1009111, A0A1I4K305)
  L-homoserine + ATP = O-phospho-L-homoserine + ADP + H(+) [RHEA:13985]
Step 5 of 5: threonine synthase (EC 4.2.3.1). Genes: SAMN05192568_101751 (A0A1I4MLH4)
  O-phospho-L-homoserine + H2O = L-threonine + phosphate [RHEA:10840]

Not placed at a step:
Other members. Genes: SAMN05192568_1007108 (A0A1I4J336)

Pathway: L-threonine biosynthesis (amino-acid biosynthesis) in Methylobacterium pseudosasicola.
